3,5-dimethoxytoluene biosynthesis

Organism: Elaeis guineensis
Source: OilpalmCyc enzyme list, placed on PMN pathways by enzyme name (computationally predicted pathway/genome database)

Identifier: PWY-7076
Synonyms: DMT biosynthesis
Pathway class: Aromatic Compound Biosynthesis; Aroma Compound Biosynthesis
Expected taxonomic range: Spermatophyta
Expected taxonomic range: Spermatophyta
References: PMID 12123815, 16233496, 12177504, 16361520, 18413608

Summary (from the reference record of this pathway):
Research in floral scent has been intensified over the last few decades indicating its importance for biological (pollination, defense), economical (perfume) and breeding (ornamental plants) purposes. Currently, 1719 volatile compounds involved in emitting floral scent comprising 991 species from 90 families and 38 orders have been listed. Amongst them roses with more than 25.000 cultivars make up an important part and research on scent, color and durability has shed some light on the biosynthesis of the main scents found in roses [PMID 12123815] [PMID 16233496] [PMID 12177504]. Modern roses have been derived from European and Chinese roses, all of them being different in the chemical compounds they emit as scent. Chinese roses produce aromatic compounds such as 3,5-dimethoxytoluene (DMT) (this pathway) and 1,3,5-trimethoxybenzene (TMB) (see 1,3,5-trimethoxybenzene biosynthesis) whereas European roses predominantly emit 2-phenylethanol (see phenylethanol biosynthesis) and monoterpenes. In modern roses as a result of a long and intensive history of breeding, both 1,3,5-trimethoxybenzene and 3,5-dimethoxytoluene occur emanating the typical "tea aroma' scent [PMID 16361520] [PMID 18413608]. A number of O-methyltransferases have been identified which catalyze in vitro the two steps of the DMT pathway. It has been demonstrated that in dependence of the availability of substrates the orcinol O-methyltransferases (OOMT's) carry out steps in both DMT- and 1,3,5-trimethoxybenzene biosynthesis which underlines their enzymatic multifunctionality. Based upon the different catalytic properties of OOMT1 and OOMT2 from Rose x hybrid [PMID 12177504] the sequential methylation of orcinol to 3,5-dimethoxytoluene could be demonstrated. Interestingly, only a single amino acid polymorphism in the phenolic substrate binding site seems to be responsible for the different catalytic efficiency of OMT1 and OMT2 towards their preferred substrates [PMID 18413608]. Other orcinol O-methyltransferases were involved in the formation of 3-methoxy-5-hydroxytoluene (this pathway) as well as in the formation of 3,5-dimethoxyphenol (see 1,3,5-trimethoxybenzene biosynthesis) [PMID 12123815] indicating their possible involvement in both pathways.

Reaction steps:
1. S-adenosyl-L-methionine + orcinol => H+ + 3-methoxy 5 hydroxytoluene + S-adenosyl-L-homocysteine (EC 2.1.1.6; RXN-9017)
   enzyme: orcinol O-methyltransferase, encoded by p5.00_sc00075_p0120, p5.00_sc00075_p0121, p5.00_sc00075_p0125
2. S-adenosyl-L-methionine + 3-methoxy 5 hydroxytoluene => H+ + 3,5-dimethoxytoluene + S-adenosyl-L-homocysteine (EC 2.1.1.-; RXN-9018)
   enzyme: 3-methoxy-5-hydroxytoluene O-methyltransferase, encoded by p5.00_sc00075_p0120, p5.00_sc00075_p0125

Genes (3): p5.00_sc00075_p0120, p5.00_sc00075_p0121, p5.00_sc00075_p0125
